EMBL GEMs Proteiniborus ethanoligenes DSM 21650: Nucleotides and nucleic acids
Organism: Proteiniborus ethanoligenes DSM 21650
11 reactions and 3 genes.
The model file names no subsystems; reactions are grouped by the subsystem or pathway that their identifiers have in BiGG, VMH, KEGG or MetaCyc, so a group may be only a fragment of its pathway.

reaction | equation | compartment | EC | gene rule | PMID
3NUCLE1: 3  nucleotidase  3  AMP | H2O + 3'-AMP => Adenosine + Phosphate | cytosol | 3.1.3.6 | WP_091727037.1 | -
3NUCLE2: 3  nucleotidase  3  UMP | H2O + 3'-UMP => Phosphate + Uridine | cytosol | 3.1.3.6 | WP_091727037.1 | -
3NUCLE3: 3  nucleotidase  3  cMP | H2O + 3'-cmp => Cytidine + Phosphate | cytosol | 3.1.3.6 | WP_091727037.1 | -
3NUCLE4: 3  nucleotidase  guanosine 3  phosphate | H2O + 3'-GMP => Guanosine + Phosphate | cytosol | 3.1.3.6 | WP_091727037.1 | -
NADK1: NAD kinase  GTP | GTP + NAD+ => GDP + H+ + NADP+ | cytosol | 2.7.1.23 | WP_091726724.1 | -
NADK2: NAD kinase  dATP | DATP + NAD+ => DADP + H+ + NADP+ | cytosol | 2.7.1.23 | WP_091726724.1 | -
NADK3: NAD kinase  dGTP | DGTP + NAD+ => DGDP + H+ + NADP+ | cytosol | 2.7.1.23 | WP_091726724.1 | -
NADK4: NAD kinase  dCTP | DCTP + NAD+ => DCDP + H+ + NADP+ | cytosol | 2.7.1.23 | WP_091726724.1 | -
NADK5: NAD kinase  dTTP | DTTP + NAD+ => DTDP + H+ + NADP+ | cytosol | 2.7.1.23 | WP_091726724.1 | -
PRAIS_1: Phosphoribosylaminoimidazole synthetase | ATP + 2-(Formamido)-N1-(5-phospho-D-ribosyl)acetamidine => ADP + 5-amino-1-(5-phospho-D-ribosyl)imidazole + H+ + Phosphate | cytosol | 6.3.3.1 | WP_091732454.1 | -
URIC: Uricase | 2 H2O + O2 + Urate => Allantoin + CO2 + Hydrogen peroxide | cytosol | 1.7.3.3 | - | -

Genes: WP_091727037.1, WP_091726724.1, WP_091732454.1